Organism: Pseudoclavibacter helvolus. Proteins placed by automatic annotation (unreviewed entries).

Sub-pathway: UDP from UMP (UMPK route)
Step 1 of 1: UMP kinase (EC 2.7.4.22). Genes: pyrH (FHX72_001871, A0A7W4UPE0)
  UMP + ATP = UDP + ADP [RHEA:24400]

Sub-pathway: CTP from UDP
Step 2 of 2: CTP synthase (glutamine hydrolyzing) (EC 6.3.4.2). Genes: pyrG (FHX72_000190, A0A7W4UKI4)
  UTP + L-glutamine + ATP + H2O = CTP + L-glutamate + ADP + phosphate + 2 H(+) [RHEA:26426]
  UTP + NH4(+) + ATP = CTP + ADP + phosphate + 2 H(+) [RHEA:16597]
  L-glutamine + H2O = L-glutamate + NH4(+) [RHEA:15889]

Pathway: CTP biosynthesis via de novo pathway (pyrimidine metabolism) in Pseudoclavibacter helvolus.
